Triacylglycerol biosynthesis in Moniliophthora roreri MCA 2997

Class: Glycerolipid metabolism. Proteins placed by automatic annotation (unreviewed entries).

Member: diacylglycerol O-acyltransferase (EC 2.3.1.20). Genes: Moror_7813 (V2WTH2)
  an acyl-CoA + a 1,2-diacyl-sn-glycerol = a triacyl-sn-glycerol + CoA [RHEA:10868]
